A KEGG organism pathway
Organism: Komagataeibacter diospyri MI2
The steps and any description are KEGG's general ones. This genome's genes are matched to them by orthology.
Only part of this genome's gene assignments is listed here.

## Reactions
* Malonyl-[acp] methyl ester => 3-Ketoglutaryl-[acp] methyl ester. Malonyl-[acp] methyl ester + Malonyl-[acyl-carrier protein] <=> 3-Ketoglutaryl-[acp] methyl ester + CO2 + Acyl-carrier protein (R10115, EC 2.3.1.179). Catalysed by 3-oxoacyl-[acyl-carrier-protein] synthase II: fabF (ACE2AA_00210).
* Glutaryl-[acp] methyl ester => 3-Ketopimeloyl-[acp] methyl ester. Glutaryl-[acp] methyl ester + Malonyl-[acyl-carrier protein] <=> 3-Ketopimeloyl-[acp] methyl ester + CO2 + Acyl-carrier protein (R10119, EC 2.3.1.179). Catalysed by 3-oxoacyl-[acyl-carrier-protein] synthase II: fabF.
* Pimeloyl-[acyl-carrier protein] methyl ester => Pimeloyl-[acyl-carrier protein]. Pimeloyl-[acyl-carrier protein] methyl ester + H2O <=> Pimeloyl-[acyl-carrier protein] + Methanol (R09725, EC 3.1.1.85). Catalysed by pimeloyl-[acyl-carrier protein] methyl ester esterase: ACE2AA_05055.

This pathway is Biotin metabolism - Komagataeibacter diospyri MI2.
KEGG pathway kdo00780
Class: Metabolism > Metabolism of cofactors and vitamins

## Modules complete in this genome
* Pimeloyl-ACP biosynthesis, BioC-BioH pathway, malonyl-ACP => pimeloyl-ACP (M00572)
